3,4-dihydroxybenzoate biosynthesis in Cryoendolithus antarcticus

Class: Aromatic compound metabolism. Proteins placed by automatic annotation (unreviewed entries).

Sub-pathway: 3,4-dihydroxybenzoate from 3-dehydroquinate
Step 1 of 2: 3-dehydroquinate dehydratase (EC 4.2.1.10). Genes: qutE (B0A48_12880, A0A1V8SQ68), qutE (B0A48_04142, A0A1V8THX4)
  3-dehydroquinate = 3-dehydroshikimate + H2O [RHEA:21096]
